A KEGG organism pathway
Organism: Lapidilactobacillus dextrinicus (Prokaryotes > Bacteria > Bacilli > Lapidilactobacillus)
The steps and any description are KEGG's general ones. This genome's genes are matched to them by orthology.
Only part of this genome's gene assignments is listed here.

Reactions
- Cyclohexane-1-carboxylate => trans-4-Hydroxycyclohexanecarboxylate. Cyclohexane-1-carboxylate + 2 Reduced ferredoxin + Oxygen + 2 H+ <=> trans-4-Hydroxycyclohexanecarboxylate + 2 Oxidized ferredoxin + H2O (R13327, EC 1.14.15.40). Catalysed by 3-phenylpropionate/trans-cinnamate dioxygenase ferredoxin reductase component: LH506_03475.
- 2-Hydroxymuconate <=> gamma-Oxalocrotonate (R03966, EC 5.3.2.6). Catalysed by 4-oxalocrotonate tautomerase: LH506_05155.
- Acetoacetyl-CoA => Acetyl-CoA. 2 Acetyl-CoA <=> CoA + Acetoacetyl-CoA (R00238, EC 2.3.1.9). Catalysed by acetyl-CoA C-acetyltransferase: LH506_01110.

The pathway described above: Benzoate degradation - Lapidilactobacillus dextrinicus
KEGG pathway ldx00362
Class: Metabolism > Xenobiotics biodegradation and metabolism
